# Novobiocin biosynthesis - Candidatus Ponderosibacter sp. Uisw_141_02
KEGG pathway pond00401
Organism: Candidatus Ponderosibacter sp. Uisw_141_02 (Prokaryotes > Bacteria > Alphaproteobacteria > Ponderosibacter)
Derived from the reference map by orthology, which does not show that the pathway is active here.
Only part of this genome's gene assignments is listed here.
Class: Metabolism > Biosynthesis of other secondary metabolites

Reactions
* L-Tyrosine <=> 3-(4-Hydroxyphenyl)pyruvate. L-Tyrosine + 2-Oxoglutarate <=> 3-(4-Hydroxyphenyl)pyruvate + L-Glutamate (R00734, EC 2.6.1.9). Catalysed by histidinol-phosphate aminotransferase: hisC (ABXT40_05650).
